A KEGG organism pathway
Organism: Thermosipho ferrireducens (Prokaryotes > Bacteria > Thermotogota > Thermosipho)
Derived from the reference map by orthology, which does not show that the pathway is active here.

Reactions
- Acrylamide => Acrylic acid. Acrylic acid + Ammonia <=> Acrylamide + H2O (R05551, EC 3.5.1.4). Catalysed by amidase: JYK00_08630.
- 2-Phenylacetamide => Phenylacetic acid. 2-Phenylacetamide + H2O <=> Phenylacetic acid + Ammonia (R02540, EC 3.5.1.4). Catalysed by amidase: JYK00_08630.

This pathway is Styrene degradation - Thermosipho ferrireducens.
KEGG pathway tfe00643
Class: Metabolism > Xenobiotics biodegradation and metabolism
